pyrimidine salvage pathway

Organism: Linum usitatissimum
Source: FlaxCyc enzyme list, placed on PMN pathways by enzyme name (computationally predicted pathway/genome database)

Reaction steps:
1. uridine + H2O => D-ribofuranose + uracil (EC 3.2.2.3; URIDINE-NUCLEOSIDASE-RXN)
   enzyme: uridine nucleosidase, encoded by LUS10035601.G, LUS10003251.G
   follows step 3
2. 5-phospho-α-D-ribose 1-diphosphate + uracil => diphosphate + UMP (EC 2.4.2.9; URACIL-PRIBOSYLTRANS-RXN)
   enzyme: uracil phosphoribosyltransferase, encoded by LUS10024350.G, LUS10022289.G, LUS10012654.G, LUS10021310.G, LUS10041569.G, LUS10032051.G, LUS10035216.G, LUS10016989.G
3. UMP + H2O => uridine + phosphate (EC 3.1.3.5; RXNQT-4150)
   no enzyme is linked to this step in the database
   follows step 4
4. uridine + GTP => H+ + UMP + GDP (EC 2.7.1.48; URKI-RXN)
   no enzyme is linked to this step in the database

Genes (10): LUS10035601.G, LUS10003251.G, LUS10024350.G, LUS10022289.G, LUS10012654.G, LUS10021310.G, LUS10041569.G, LUS10032051.G, LUS10035216.G, LUS10016989.G

Identifier: PWYQT-4445
Pathway class: Pyrimidine Nucleotide Biosynthesis
Linked pathways: 5-phospho-α-D-ribose 1-diphosphate -> PRPP biosynthesis; UMP -> UMP biosynthesis I

Summary (from the reference record of this pathway):
General background: Pyrimidine nucleotide are essential compounds required in a plethora of metabolic events that ensure normal growth, development and reproduction of plants [PMID 16669783]. As true for the nucleotides fabricated in the superpathway of purine nucleotides de novo biosynthesis I pyrimidines are produced in a energy consuming biosynthetic pathway (see UMP biosynthesis), hence plants have developed ways to recycle nucleosides and components in metabolic low-cost pathways such as in the pyrimidine salvage pathway (this pathway). It appears that a tight correlation exists in plants which connects pyrimidine de novo biosynthesis and salvage pathway in a coordinately regulated manner [PMID 15820655]. When cells are at rest the demand for nucleotides can be generally satisfied by reusing preformed nucleosides and bases through the corresponding salvage pathways. It has also been reported that in time of high requisition such as germination, pollen tube growth, flowering, and seed set the salvage pathway appears to be the preferred source for nucleotide production during the first few hours which only later on switches over to the de novo biosynthesis of pyrimidine nucleotides [PMID 14977572]. About the pathway: Uridine 5'-monophosphate (UMP) is the end product of the de novo biosynthesis. UMP can be recycled via two compounds involved in pyrimidine metabolism, i.e. the base uracil and the nucleoside uridine. Uracil is the only base that can be directly reused whereas pyrimidine nucleosides such as uridine and cytidine are restored to their corresponding nucleotides UMP and CMP, respectively [PMID 5075284]. The only enzyme that has been functionally characterized in the Arabidopsis pathway is the bi-functional uridine kinase/ uracil phosphoribosyltransferase (AtUK/UPRT1). The uridine kinase activity was found in the N-terminal region of the gene whereas the uracil phosphoribosyltransferase activity was located in the C-terminal region. The molecular function of UK, i.e. catalyzing the formation of uridine 5'-monophosphate (UMP) from uridine and adenine 5'-triphosphate (ATP) and UPRT, i.e. catalyzing the formation of UMP from uracil and phosphoribosyl-α-1-pyrophosphate (PRPP), respectively was confirmed in mutants and double mutants of E. coli [PMID 17143579]. It has been shown that certain enzymes involved in salvage pathways e.g. uracil phosphoribosyltransferase (UPRT) exist in small gene families in plants with the isoforms being differentially expressed either in the cytosol or plastids [PMID 15806101] [PMID 14593172]. The two other enzymes of the Arabidopsis pyrimidine salvage pathway, i.e. the pyrimidin specific 5'-nucleotidase (EC 3.1.3.5) and the uridine nucleosidase (EC 3.2.2.3) have not yet been cloned and remain to be characterized.
